Lipid metabolism > lipid A biosynthesis > UDP-3-O-acyl N-acetylglucosamine deacetylase (LpxC)
Fragaria vesca, MapMan bin assignment (PLAZA 5.0)

Identifier: 5.6.2
Parent bin: Lipid metabolism > lipid A biosynthesis

Genes assigned to this bin (1):
- FvH4_4g33550
